A0A8I5ZTU1
Organism: Rattus norvegicus (translated from human by orthology)
Identifier: A0A8I5ZTU1

Regulation collected from pathway and interaction resources:
1. A0A0G2JSI8 regulates transcription of A0A8I5ZTU1 [HTRIdb; PMID 20610535]
2. Binding partners, no direction known: A0A0G2K126 [HINT, HuRI, IntAct; PMID 34133714, 25416956, 32296183]; A0A0G2K2H2 [HuRI, IntAct; PMID 25416956, 32296183]; A0A0G2K6P2 [HuRI, IntAct; PMID 25416956, 32296183]; A0A0G2K736 [HuRI, IntAct; PMID 23455924, 32296183]; A0A0G2KA07 [HINT, HuRI, IntAct; PMID 34133714, 25416956, 32296183]; A0A8I5XZW6 [HuRI, IntAct; PMID 25416956, 32296183]; A0A8I5ZPT4 [HuRI, IntAct; PMID 25416956, 32296183]; A0A8I5ZR22 [HuRI, IntAct; PMID 25416956, 31515488, 32296183]; A0A8I6A5D0 [HuRI, IntAct; PMID 25416956, 32296183]; A0A8I6A7N6 [HuRI, IntAct; PMID 25416956, 32296183]; A0A8I6B451 [HuRI, IntAct; PMID 25416956, 32296183]; A0A8I6GGB1 [HuRI, IntAct; PMID 25416956, 32296183]; A0A8I6GJX8 [HuRI, IntAct; PMID 25416956, 32296183]; A0A8I6GLQ3 [HINT, HuRI; PMID 34133714]; A0A8J8Y3L8 [HINT, HuRI, IntAct; PMID 34133714, 25416956, 32296183]; A6HBA4 [HuRI, IntAct; PMID 25416956, 32296183]; A6HN92 [HuRI, IntAct; PMID 25416956, 32296183]; A6IS62 [HuRI, IntAct; PMID 25416956, 32296183]; A6ISB1 [HuRI, IntAct; PMID 25416956, 32296183]; A6J6U1 [HuRI, IntAct; PMID 25416956, 32296183]; A6J9S4 [HuRI, IntAct; PMID 25416956, 32296183]; A6JCH6 [HuRI, IntAct; PMID 25416956, 32296183]; A6JNN3 [HuRI, IntAct; PMID 25416956, 32296183]; A6K0P9 [HuRI, IntAct; PMID 25416956, 31515488, 32296183]; A6KP84 [HuRI, IntAct; PMID 25416956, 29892012]; A6KS24 [HINT, HuRI, IntAct; PMID 34133714, 25416956, 32296183]; Armc7 [HuRI, IntAct; PMID 25416956, 32296183]; Atn1 [HPRD, SPIKE; PMID 16713569]; Bcas2 [HINT, HuRI, IntAct; PMID 33961781, 34133714, 32296183]; Bex1 [HuRI, IntAct; PMID 25416956, 32296183]
3. Binding partners, no direction known: Bex2 [HuRI, IntAct; PMID 25416956, 32296183]; Btc [HuRI, InnateDB, IntAct; PMID 25416956, 32296183]; Ccnc [HuRI, IntAct; PMID 25416956, 32296183]; Cdk18 [HuRI, IntAct; PMID 25416956, 32296183]; Chrng [HINT, HuRI, IntAct; PMID 25910212, 25416956, 29892012, 32296183]; D3ZAQ4 [HuRI, IntAct; PMID 25416956, 32296183]; D4A843 [HuRI, IntAct; PMID 25416956, 32296183]; Dmrt3 [HuRI, IntAct; PMID 25416956, 32296183]; Exosc5 [HINT, HuRI; PMID 34133714]; F7EW79 [HuRI, IntAct; PMID 25416956, 32296183]; Fam110a [HuRI, IntAct; PMID 25416956, 32296183]; Fam90a1l1 [HuRI, IntAct; PMID 25416956, 32296183]; Fbxw5 [HuRI, IntAct; PMID 25416956, 32296183]; Gem [HuRI, IntAct; PMID 25416956, 32296183]; Gps2 [HuRI, IntAct; PMID 25416956, 32296183]; Gstp1 [HuRI, IntAct; PMID 25416956, 32296183]; Hgs [HINT, HuRI, IntAct; PMID 26871637, 33961781, 25416956, 32296183]; Hspa12b [HuRI, IntAct; PMID 25416956, 32296183]; Inpp5k [HINT, HuRI, IntAct; PMID 33961781, 25416956, 32296183]; Klc4 [HINT, HuRI, IntAct; PMID 33961781, 25416956, 32296183]; Klhl38 [HuRI, IntAct; PMID 25416956, 32296183]; Krt1 [HINT, HuRI, IntAct; PMID 25910212, 32296183]; Krt2 [HINT, HuRI, IntAct; PMID 25910212, 25416956, 32296183]; Krt4 [HuRI, IntAct; PMID 25416956, 31515488, 32296183]; Krt5 [HuRI, IntAct; PMID 25416956, 32296183]; Krt6a [HINT, HuRI, IntAct; PMID 25910212, 25416956, 32296183]; Krt6a [HINT, HuRI, IntAct; PMID 25910212, 25416956, 32296183]; Krt71 [HuRI, IntAct; PMID 25416956, 32296183]; Krt76 [HuRI, IntAct; PMID 32296183]; Krt8 [HuRI, IntAct; PMID 25416956, 32296183]
4. Binding partners, no direction known: Krt87 [HINT, HuRI, IntAct; PMID 34133714, 25416956, 32296183]; LOC102553726 [HINT, HuRI, IntAct; PMID 25910212, 25416956, 32296183]; LOC120093742 [HINT, HuRI, IntAct; PMID 25910212, 25416956, 32296183]; Lmo4 [HuRI, IntAct; PMID 25416956, 32296183]; Mapkbp1 [HuRI, IntAct; PMID 25416956, 32296183]; Nup58 [HuRI, IntAct; PMID 32296183, 32814053]; P2rx7 [HuRI, IntAct; PMID 25416956, 32296183]; Pkn1 [HuRI, IntAct; PMID 25416956, 32296183]; Pkp2 [HINT, HuRI; PMID 34133714]; Ppp1r18 [HuRI, IntAct; PMID 25416956, 32296183]; Prf1 [HuRI, IntAct; PMID 25416956, 32296183]; Radil [HuRI, IntAct; PMID 25416956, 32296183]; Ribc1 [HuRI, IntAct; PMID 25416956, 32296183]; Rsph14 [HuRI, IntAct; PMID 25416956, 32296183]; Sema4c [HuRI, IntAct; PMID 25416956, 32296183]; Siglech [HuRI, IntAct; PMID 25416956, 32296183]; Smarce1 [HuRI, IntAct; PMID 25416956, 32296183]; Smcp [HuRI, IntAct; PMID 25416956, 32296183]; Smg9 [HuRI, IntAct; PMID 25416956, 32296183]; Spon2 [HuRI, IntAct; PMID 25416956, 32296183]; Thap7 [HuRI, IntAct; PMID 25416956, 32296183]; Tle5 [HINT, InnateDB; PMID 36949045, 25416956]; Tmod4 [HuRI, IntAct; PMID 25416956, 32296183]; Traf4 [HuRI, IntAct; PMID 25416956, 32296183]; Tsg101 [HuRI, IntAct; PMID 25416956, 32296183]; Txlna [HINT, HuRI, IntAct; PMID 33961781, 25416956, 32296183]; Uxt [HuRI, IntAct; PMID 25416956, 32296183]